UDP-N-acetyl-alpha-D-glucosamine biosynthesis in Nonomuraea wenchangensis

Class: Nucleotide-sugar biosynthesis. Proteins placed by automatic annotation (unreviewed entries).

Sub-pathway: UDP-N-acetyl-alpha-D-glucosamine from N-acetyl-alpha-D-glucosamine 1-phosphate
Step 1 of 1: UDP-N-acetylglucosamine diphosphorylase (EC 2.7.7.23); glucosamine-1-phosphate N-acetyltransferase (EC 2.3.1.157). Genes: glmU (SAMN05421811_109231, A0A1I0KSM8)
  N-acetyl-alpha-D-glucosamine 1-phosphate + UTP + H(+) = UDP-N-acetyl-alpha-D-glucosamine + diphosphate [RHEA:13509]
  alpha-D-glucosamine 1-phosphate + acetyl-CoA = N-acetyl-alpha-D-glucosamine 1-phosphate + CoA + H(+) [RHEA:13725]
